DNA damage response > nonhomologous end-joining (NHEJ) repair > LIG4-XRCC4 ligase complex > DNA ligase component LIG4
Trochodendron aralioides, MapMan bin assignment (PLAZA 5.0)

Identifier: 14.4.3.1
Parent bin: DNA damage response > nonhomologous end-joining (NHEJ) repair > LIG4-XRCC4 ligase complex

Genes assigned to this bin (1):
- TAR383G0412
